D-Amino acid metabolism - Pseudomonas beijingensis
KEGG pathway pbej00470
Organism: Pseudomonas beijingensis (Prokaryotes > Bacteria > other Gammaproteobacteria > Pseudomonas)
Projected from a reference pathway through KEGG orthologs, so not all of it need apply to this organism.
Only part of this genome's gene assignments is listed here.
Class: Metabolism > Metabolism of other amino acids

## Reactions
- cis-4-Hydroxy-D-proline => 1-Pyrroline-4-hydroxy-2-carboxylate. cis-4-Hydroxy-D-proline + Acceptor <=> 1-Pyrroline-4-hydroxy-2-carboxylate + Reduced acceptor (R11428, EC 1.5.99.-). Catalysed by D-hydroxyproline dehydrogenase subunit beta: PSH84_17520.
- L-Alanine <=> D-Alanine (R00401, EC 5.1.1.1). Catalysed by alanine racemase: alr (PSH84_27795).
- D-Glutamine => D-Glutamate. D-Glutamine + H2O <=> D-Glutamate + Ammonia (R01579, EC 3.5.1.2). Catalysed by glutaminase: glsB (PSH84_23000).
- D-Glutamate => UDP-N-acetylmuramoyl-L-alanyl-D-glutamate. ATP + UDP-N-acetylmuramoyl-L-alanine + D-Glutamate <=> ADP + Orthophosphate + UDP-N-acetylmuramoyl-L-alanyl-D-glutamate (R02783, EC 6.3.2.9). Catalysed by UDP-N-acetylmuramoylalanine--D-glutamate ligase: murD (PSH84_01680).
- L-Glutamate <=> D-Glutamate (R00260, EC 5.1.1.3). Catalysed by glutamate racemase: murI (PSH84_01050).
- D-Phenylalanine => Phenylpyruvate. D-Phenylalanine + H2O + Quinone <=> Phenylpyruvate + Ammonia + Hydroquinone (R01374, EC 1.4.5.1). Catalysed by D-amino-acid dehydrogenase: dadA (PSH84_27805).
- meso-2,6-Diaminoheptanedioate => L-Lysine. meso-2,6-Diaminoheptanedioate <=> L-Lysine + CO2 (R00451, EC 4.1.1.20). Catalysed by diaminopimelate decarboxylase: lysA (PSH84_27680).
